EMBL GEMs Mycobacterium haemophilum DSM 44634 ATCC 29548: Glycine and Serine Metabolism
Organism: Mycobacterium haemophilum DSM 44634 ATCC 29548
8 reactions and 10 genes.
The model file names no subsystems; reactions are grouped by the subsystem or pathway that their identifiers have in BiGG, VMH, KEGG or MetaCyc, so a group may be only a fragment of its pathway.

1. D-serine dehydrogenase (DSERDHr)
   NADP+ + D-Serine ⇌ 2-Aminomalonate semialdehyde + H+ + NADPH  (cytosol)
   Genes: WP_047313650.1

2. L-serine dehydrogenase (LSERDHr), EC 1.1.1.276
   NADP+ + L-Serine ⇌ 2-Aminomalonate semialdehyde + H+ + NADPH  (cytosol)
   Genes: WP_047313650.1 or WP_047314305.1

3. Phosphoglycerate dehydrogenase (PGCD), EC 1.1.1.95
   3-Phospho-D-glycerate + NAD+ → 3-Phosphohydroxypyruvate + H+ + NADH  (cytosol)
   Genes: WP_047313060.1 or WP_054880649.1

4. Phosphoserine transaminase (PSERT), EC 2.6.1.52
   3-Phosphohydroxypyruvate + L-Glutamate → 2-Oxoglutarate + O-Phospho-L-serine  (cytosol)
   Genes: WP_047314388.1

5. Phosphoserine phosphatase (L-serine) (PSP_L), EC 3.1.3.3
   H2O + O-Phospho-L-serine → Phosphate + L-Serine  (cytosol)
   Genes: WP_047313090.1 or WP_054879188.1 or WP_054880730.1

6. Glycine hydroxymethyltransferase, reversible (GHMT2r), EC 2.1.2.1
   L-Serine + 5,6,7,8-Tetrahydrofolate ⇌ Glycine + H2O + 5,10-Methylenetetrahydrofolate  (cytosol)
   Genes: WP_054880886.1

7. L-serine deaminase (SERD_L), EC 4.3.1.19
   L-Serine → Ammonium + Pyruvate  (cytosol)
   Genes: WP_054881035.1

8. D-serine deaminase (SERD_D), EC 4.3.1.18
   D-Serine → Ammonium + Pyruvate  (cytosol)
   Genes: WP_054881035.1

Genes: WP_047313650.1, WP_054880886.1, WP_047314305.1, WP_047313060.1, WP_054880649.1, WP_047314388.1, WP_047313090.1, WP_054879188.1, WP_054880730.1, WP_054881035.1